A KEGG organism pathway
Organism: Candidatus Koribacter versatilis (Prokaryotes > Bacteria > Acidobacteriota > Korobacter)
Projected from a reference pathway through KEGG orthologs, so not all of it need apply to this organism.

## Genes
Acid345_4341: RNA-binding protein Hfq [K03666]
Acid345_2059: hypothetical protein [K03666]
Acid345_4120: anthranilate synthase, component I [K01657; EC 4.1.3.27]
Acid345_4125: anthranilate synthase, component II [K01658; EC 4.1.3.27]
Acid345_0281: 3-deoxy-D-arabinoheptulosonate-7-phosphate synthase [K01626; EC 2.5.1.54]
Acid345_0966: Phenazine biosynthesis PhzC/PhzF protein [K06998; EC 5.3.3.17]
Acid345_0509: two component transcriptional regulator, winged helix family [K07667]
Acid345_1536: amino acid/polyamine/organocation transporter, APC superfamily [K20265]
Acid345_1387: Integrin-like protein [K20276]
Acid345_2858: AMP-dependent synthetase and ligase [K01897; EC 6.2.1.3]
Acid345_2081: AMP-dependent synthetase and ligase [K01897; EC 6.2.1.3]
Acid345_2969: AMP-dependent synthetase and ligase [K01897; EC 6.2.1.3]
Acid345_0362: transcriptional regulator, Crp/Fnr family [K10914]
Acid345_1498: transcriptional regulator, Crp/Fnr family [K10914]
Acid345_0065: transcriptional regulator, Crp/Fnr family [K10914]
Acid345_2314: cyclic nucleotide-binding protein [K10914]
Acid345_3455: transcriptional regulator, Crp/Fnr family [K10914]
Acid345_3337: 5-amino-6-(5-phosphoribosylamino)uracil reductase [K11752; EC 3.5.4.26, 1.1.1.193]
Acid345_4072: RND efflux system, outer membrane lipoprotein, NodT [K18139]
Acid345_1988: ABC peptide transporter, periplasmic ligand binding protein [K02035]
Acid345_1732: ABC peptide transporter, periplasmic ligand binding protein [K02035]
Acid345_3533: ABC peptide transporter, inner membrane subunit [K02033]
Acid345_1395: ABC peptide transporter, inner membrane subunit [K02034]
Acid345_0091: Oligopeptide/dipeptide ABC transporter, ATPase subunit [K02031]
Acid345_4733: ABC transporter, ATPase subunit [K02032]
Acid345_1612: tagatose-bisphosphate aldolase [K01635; EC 4.1.2.40]
Acid345_0217: protein translocase subunit yidC [K03217]
Acid345_4682: SecE subunit of protein translocation complex [K03073]
Acid345_1902: protein translocase subunit secG [K03075]
Acid345_1246: protein translocase subunit secY/sec61 alpha [K03076]
Acid345_0145: protein translocase subunit yajC [K03210]
Acid345_2855: protein translocase subunit secA [K03070; EC 7.4.2.8]
Acid345_3336: signal recognition particle-docking protein FtsY [K03110]
Acid345_3035: signal recognition particle subunit FFH/SRP54 (srp54) [K03106; EC 3.6.5.4]
Acid345_0731: Phospholipase C [K01114; EC 3.1.4.3]
Acid345_4181: Phospholipase C [K01114; EC 3.1.4.3]
Acid345_3848: phosphoesterase [K01114; EC 3.1.4.3]

This pathway is Quorum sensing - Candidatus Koribacter versatilis.
KEGG pathway aba02024
Class: Cellular Processes > Cellular community - prokaryotes
